nonaprenyl diphosphate biosynthesis II

Organism: Zea mays Tzi8
Source: MaizeGDB_E2P2_Tzi8 E2P2 pathway table (computationally predicted pathway/genome database)

Steps:
1. geranylgeranyl diphosphate + 5 3-methylbut-3-en-1-yl diphosphate => all-trans-nonaprenyl diphosphate + 5 diphosphate (EC 2.5.1.85; RXN-11486)
   enzyme: all-trans-nonaprenyl-diphosphate synthase [geranylgeranyl-diphosphate specific], encoded by Zm00042ab310420

Genes (1): Zm00042ab310420

Identifier: PWY-6520
Synonyms: solanesyl diphosphate biosynthesis; solanesyl pyrophosphate biosynthesis
Pathway class: Polyprenyl Biosynthesis
Linked pathways: (2E,6E)-farnesyl diphosphate -> trans, trans-farnesyl diphosphate biosynthesis
Evidence in the reference record: computational

Summary (from the reference record of this pathway):
Isoprenoids are among the most diverse and widely distributed natural compounds. They include both essential products (sterols, quinones, prenylated proteins, chlorophylls) and secondary metabolites (plant terpenoids and hormones) [PMID 15024605]. In this pathway all-trans-geranyl-geranyl diphosphate and multiple units of isopentenyl diphosphate (IPP) undergo a series of polymerizations to form a polyisoprenoid chain of nine units, known as all-trans-nonaprenyl diphosphate or solanesyl diphosphate. In most organisms, the enzyme that adds the isoprenyl units to form all-trans-nonaprenyl diphosphate prefers geranyl diphosphate, as described in nonaprenyl diphosphate biosynthesis I. However, the enzymes found in Arabidopsis thaliana were shown to prefer all-trans-geranyl-geranyl diphosphate [PMID 12437513]. Additional isoprenoid units are added to a maximal length that is determined by the specific synthase. Most organisms generate polyprenyl chains of predominantly one length. Once completed, the polyprenyl chain is incorporated into other molecules, such as quinones. However, the enzyme that attaches the polyprenyl chain to the quinone precursor molecule does not have a preference towards a particular length. Thus, the length of the polyprenyl chain in the mature quinone molecule is determined by the predominant polyprenyl diphosphate synthase enzyme of the organism. Quinones with nine isoprenyl units in the side chains are very common. They are the predominant form of plastoquinones, found in green plants and cyanobacteria, and are the major quinones in some large Gram-negative and Gram-positive genera, including the Pseudomonads and the Streptococci. Nine-isoprenyl quinones are also found in many animals, including the rat. Arabidopsis thaliana col possesses two alleles of solanesyl diphosphate synthases - SPS2 supplies the precursor of the plastoquinone side-chain, while SPS1 contributes to the biosynthesis of the ubiquinone side-chain [PMID 15784989]. A third view of the pathway (PWY-5805-ARA) shows FPP as the starting compound and explicitly depicts the intermediate compounds.
